Organism: Mus musculus (translated from human by orthology)
Evidence: text mining, prediction, high-throughput screens or automatic expansion of pathway diagrams; not curated as such by hand

Text-mined or predicted regulation:
Transcription factors without a cited paper, each regulates transcription of [this gene product]: Ctcf [HOCOMOCO, PAZAR, ReMap, DoRothEA confidence B]; Egr1, Esr1, Ets1, Foxa1, Spi1, Stat1, Znf263 [PAZAR, DoRothEA confidence D]; Prdm14, Satb1, Znf143 [ReMap, DoRothEA confidence D]; Tfap2c [ARACNe-GTEx, PAZAR, DoRothEA confidence D]; Yy1 [ENCODE-proximal]

Target: Zfp185
Identifier: B1AXE7